Organism: Ovis aries

Receptors in cell-cell communication lists:
PRLR (Prolactin receptor): listed by ConnectomeDB2025; inferred from the human pair; PMID 22325776

Ligand: PRL
Protein name: Prolactin